# Predicted complex DOLK-TNF-TNFRSF1A-TRADD
Organism: Homo sapiens
Complex Portal accession: CPX-18240

Components:
TNF (Tumor necrosis factor, UniProt P01375)
TNFRSF1A (Tumor necrosis factor receptor superfamily member 1A, UniProt P19438)
TRADD (Tumor necrosis factor receptor type 1-associated DEATH domain protein, UniProt Q15628)
DOLK (Dolichol kinase, UniProt Q9UPQ8)

hu.MAP: huMAP3_00518.1
Evidence: machine learning method evidence used in automatic assertion (ECO:0008004)